Organism: Candidatus Propionivibrio aalborgensis. Proteins placed by automatic annotation (unreviewed entries).

Sub-pathway: isopentenyl diphosphate from 1-deoxy-D-xylulose 5-phosphate
Step 1 of 6: 1-deoxy-D-xylulose-5-phosphate reductoisomerase (EC 1.1.1.267). Genes: dxr (PROAA_2920006, A0A1A8XVU7)
  2-C-methyl-D-erythritol 4-phosphate + NADP(+) = 1-deoxy-D-xylulose 5-phosphate + NADPH + H(+) [RHEA:13717]
Step 3 of 6: 4-(cytidine 5'-diphospho)-2-C-methyl-D-erythritol kinase (EC 2.7.1.148). Genes: ispE (PROAA_1020007, A0A1A8XDJ5)
  4-CDP-2-C-methyl-D-erythritol + ATP = 4-CDP-2-C-methyl-D-erythritol 2-phosphate + ADP + H(+) [RHEA:18437]
Step 4 of 6: 2-C-methyl-D-erythritol 2,4-cyclodiphosphate synthase (EC 4.6.1.12). Genes: ispF (PROAA_2000002, A0A1A8XP76)
  4-CDP-2-C-methyl-D-erythritol 2-phosphate = 2-C-methyl-D-erythritol 2,4-cyclic diphosphate + CMP [RHEA:23864]
Step 5 of 6: (E)-4-hydroxy-3-methylbut-2-enyl-diphosphate synthase (flavodoxin) (EC 1.17.7.3). Genes: ispG (PROAA_1360008, A0A1A8XI42)
  (2E)-4-hydroxy-3-methylbut-2-enyl diphosphate + oxidized [flavodoxin] + H2O + 2 H(+) = 2-C-methyl-D-erythritol 2,4-cyclic diphosphate + reduced [flavodoxin] [RHEA:43604]

Pathway: isopentenyl diphosphate biosynthesis via DXP pathway (isoprenoid biosynthesis) in Candidatus Propionivibrio aalborgensis.
